Organism: Evansella cellulosilytica DSM 2522. Proteins placed by automatic annotation (unreviewed entries).

Sub-pathway: adenosylcobalamin from cob(II)yrinate a,c-diamide
Step 2 of 7: corrinoid adenosyltransferase (EC 2.5.1.17). Genes: Bcell_1826 (E6TYN8)
  2 cob(II)yrinate a,c diamide + reduced [electron-transfer flavoprotein] + 2 ATP = 2 adenosylcob(III)yrinate a,c-diamide + 2 triphosphate + oxidized [electron-transfer flavoprotein] + 3 H(+) [RHEA:11528]
  2 cob(II)alamin + reduced [electron-transfer flavoprotein] + 2 ATP = 2 adenosylcob(III)alamin + 2 triphosphate + oxidized [electron-transfer flavoprotein] + 3 H(+) [RHEA:28671]

Pathway: adenosylcobalamin biosynthesis (cofactor biosynthesis) in Evansella cellulosilytica DSM 2522.
